Toluene degradation - Vreelandella sp. SM1641
KEGG pathway vrs00623
Organism: Vreelandella sp. SM1641 (Prokaryotes > Bacteria > other Gammaproteobacteria > Vreelandella)
Derived from the reference map by orthology, which does not show that the pathway is active here.
Class: Metabolism > Xenobiotics biodegradation and metabolism

[Reactions]
Benzaldehyde => Benzoate. Benzaldehyde + NAD+ + H2O <=> Benzoate + NADH + H+ (R01419, EC 1.2.1.28). Catalysed by benzaldehyde dehydrogenase (NAD): V8F66_20725.
3-Cresol => 2,3-Dihydroxytoluene. 3-Cresol + Oxygen + NADPH + H+ <=> 2,3-Dihydroxytoluene + NADP+ + H2O (R03566, EC 1.14.13.7). Catalysed by phenol 2-monooxygenase (NADPH): V8F66_21210.
3-Hydroxybenzaldehyde => 3-Hydroxybenzoate. 3-Hydroxybenzaldehyde + NAD+ + H2O <=> 3-Hydroxybenzoate + NADH + H+ (R07667, EC 1.2.1.28). Catalysed by benzaldehyde dehydrogenase (NAD): V8F66_20725.
4-Hydroxybenzaldehyde => 4-Hydroxybenzoate. 4-Hydroxybenzaldehyde + NAD+ + H2O <=> 4-Hydroxybenzoate + NADH + H+ (R01293, EC 1.2.1.28). Catalysed by benzaldehyde dehydrogenase (NAD): V8F66_20725.
4-Methylcatechol => 3-Methyl-cis,cis-hexadienedioate. 4-Methylcatechol + Oxygen <=> 3-Methyl-cis,cis-hexadienedioate (R05299, EC 1.13.11.1). Catalysed by catechol 1,2-dioxygenase: catA (V8F66_20710), catA (V8F66_20790).
3-Methyl-cis,cis-hexadienedioate => 4-Methylmuconolactone. 4-Methylmuconolactone <=> 3-Methyl-cis,cis-hexadienedioate (R05300, EC 5.5.1.1). Catalysed by muconate cycloisomerase: V8F66_20800.
3-Methyl-cis,cis-hexadienedioate <=> 3-Methylmuconolactone (R09229, EC 5.5.1.1). Catalysed by muconate cycloisomerase: V8F66_20800.
2-Chloro-5-methylmaleylacetate => 5-Methylmaleylacetate. 2-Chloro-5-methylmaleylacetate + NADH + H+ <=> 5-Methylmaleylacetate + NAD+ + Hydrochloric acid (R09223, EC 1.3.1.32). Catalysed by maleylacetate reductase: V8F66_07090.
5-Methylmaleylacetate => 2-Methyl-3-oxoadipate. 5-Methylmaleylacetate + NADH + H+ <=> 2-Methyl-3-oxoadipate + NAD+ (R09224, EC 1.3.1.32). Catalysed by maleylacetate reductase: V8F66_07090.
